DNA replication - Candidatus Fermentithermobacillus carboniphilus
KEGG pathway fcz03030
Organism: Candidatus Fermentithermobacillus carboniphilus (Prokaryotes > Bacteria > other Bacillota > Fermentithermobacillus)
Projected from a reference pathway through KEGG orthologs, so not all of it need apply to this organism.
Only part of this genome's gene assignments is listed here.
Class: Genetic Information Processing > Replication and repair

Genes
ligA (IMF26_08125): DNA ligase (NAD+) [K01972; EC 6.5.1.2]
dnaB (IMF26_07175): replicative DNA helicase [K02314; EC 5.6.2.3]
polA (IMF26_08435): DNA polymerase I [K02335; EC 2.7.7.7]
dnaN (IMF26_07020): DNA polymerase III subunit beta [K02338; EC 2.7.7.7]
holA (IMF26_05550): DNA polymerase III subunit delta [K02340; EC 2.7.7.7]
holB (IMF26_06840): DNA polymerase III subunit delta' [K02341; EC 2.7.7.7]
dnaX (IMF26_07225): DNA polymerase III subunit gamma/tau [K02343; EC 2.7.7.7]
